Pathway: D-Amino acid metabolism - Oleispira antarctica
KEGG pathway oai00470
Organism: Oleispira antarctica (Prokaryotes > Bacteria > other Gammaproteobacteria > Oleispira)
Genes are placed on KEGG's reference pathway by orthology. The organism may not use every step.
Class: Metabolism > Metabolism of other amino acids

Reactions
- L-Alanine <=> D-Alanine (R00401, EC 5.1.1.1). Catalysed by alanine racemase: alr (OLEAN_C36270).
- D-Alanine => D-Alanyl-D-alanine. ATP + 2 D-Alanine <=> ADP + Orthophosphate + D-Alanyl-D-alanine (R01150, EC 6.3.2.4). Catalysed by D-alanine-D-alanine ligase: ddl (OLEAN_C30050).
- D-Glutamine => D-Glutamate. D-Glutamine + H2O <=> D-Glutamate + Ammonia (R01579, EC 3.5.1.2). Catalysed by glutaminase: glsA (OLEAN_C09260), glsA (OLEAN_C34920).
- D-Glutamate => UDP-N-acetylmuramoyl-L-alanyl-D-glutamate. ATP + UDP-N-acetylmuramoyl-L-alanine + D-Glutamate <=> ADP + Orthophosphate + UDP-N-acetylmuramoyl-L-alanyl-D-glutamate (R02783, EC 6.3.2.9). Catalysed by UDP-N-acetylmuramoylalanine--D-glutamate ligase: murD (OLEAN_C30090).
- L-Glutamate <=> D-Glutamate (R00260, EC 5.1.1.3). Catalysed by glutamate racemase: murI (OLEAN_C22500).
- LL-2,6-Diaminoheptanedioate <=> meso-2,6-Diaminoheptanedioate (R02735, EC 5.1.1.7). Catalysed by diaminopimelate epimerase: dapF (OLEAN_C37080).
- meso-2,6-Diaminoheptanedioate => L-Lysine. meso-2,6-Diaminoheptanedioate <=> L-Lysine + CO2 (R00451, EC 4.1.1.20). Catalysed by diaminopimelate decarboxylase: OLEAN_C37070.
